L-serine biosynthesis in Nakamurella flava

Class: Amino-acid biosynthesis. Proteins placed by automatic annotation (unreviewed entries).

Sub-pathway: L-serine from 3-phospho-D-glycerate
Step 1 of 3: phosphoglycerate dehydrogenase (EC 1.1.1.95); 2-oxoglutarate reductase (EC 1.1.1.399). Genes: FDO65_07650 (A0A4U6QM29)
  (2R)-3-phosphoglycerate + NAD(+) = 3-phosphooxypyruvate + NADH + H(+) [RHEA:12641]
  (R)-2-hydroxyglutarate + NAD(+) = 2-oxoglutarate + NADH + H(+) [RHEA:49612]
Step 2 of 3: phosphoserine transaminase (EC 2.6.1.52). Genes: serC (FDO65_10435, A0A4V6CU04)
  O-phospho-L-serine + 2-oxoglutarate = 3-phosphooxypyruvate + L-glutamate [RHEA:14329]
  4-(phosphooxy)-L-threonine + 2-oxoglutarate = (R)-3-hydroxy-2-oxo-4-phosphooxybutanoate + L-glutamate [RHEA:16573]
Step 3 of 3: phosphoserine phosphatase (EC 3.1.3.3). Genes: serB (FDO65_06760, A0A4U6QL83)
  O-phospho-L-serine + H2O = L-serine + phosphate [RHEA:21208]
  O-phospho-D-serine + H2O = D-serine + phosphate [RHEA:24873]
